Pathway: Pantothenate and CoA biosynthesis - Intestinibacillus sp. NTUH-41-i26
KEGG pathway int00770
Organism: Intestinibacillus sp. NTUH-41-i26 (Prokaryotes > Bacteria > Clostridia > Intestinibacillus)
The steps and any description are KEGG's general ones. This genome's genes are matched to them by orthology.
Class: Metabolism > Metabolism of cofactors and vitamins

## Reactions
  D-4'-Phosphopantothenate => (R)-4'-Phosphopantothenoyl-L-cysteine. CTP + D-4'-Phosphopantothenate + L-Cysteine <=> CMP + Diphosphate + (R)-4'-Phosphopantothenoyl-L-cysteine (R04231, EC 6.3.2.5). Catalysed by phosphopantothenoylcysteine decarboxylase / phosphopantothenate---cysteine ligase: coaBC (RX717_02645).
  (R)-4'-Phosphopantothenoyl-L-cysteine => Pantetheine 4'-phosphate. (R)-4'-Phosphopantothenoyl-L-cysteine <=> Pantetheine 4'-phosphate + CO2 (R03269, EC 4.1.1.36). Catalysed by phosphopantothenoylcysteine decarboxylase / phosphopantothenate---cysteine ligase: coaBC.
  L-Valine <=> 3-Methyl-2-oxobutanoic acid. L-Valine + 2-Oxoglutarate <=> 3-Methyl-2-oxobutanoic acid + L-Glutamate (R01214, EC 2.6.1.42). Catalysed by branched-chain amino acid aminotransferase: RX717_06760.
  Pantothenate => D-4'-Phosphopantothenate. ATP + Pantothenate <=> ADP + D-4'-Phosphopantothenate (R03018, EC 2.7.1.33). Catalysed by type III pantothenate kinase: RX717_09535, RX717_09565.
  Dephospho-CoA => CoA. ATP + Dephospho-CoA <=> ADP + CoA (R00130, EC 2.7.1.24). Catalysed by dephospho-CoA kinase: coaE (RX717_00510).
  Pantetheine 4'-phosphate <=> Dephospho-CoA. Dephospho-CoA + H2O <=> Pantetheine 4'-phosphate + AMP (R03036, EC 3.6.1.9). Catalysed by nucleoside triphosphate diphosphatase: mazG (RX717_09650).
  CoA + Apo-[acyl-carrier protein] => Acyl-carrier protein + Adenosine 3',5'-bisphosphate. CoA + Apo-[acyl-carrier protein] <=> Adenosine 3',5'-bisphosphate + Acyl-carrier protein (R01625, EC 2.7.8.-). Catalysed by 4'-phosphopantetheinyl transferase: RX717_03555.
  Pyruvate => (S)-2-Acetolactate. (S)-2-Acetolactate + CO2 <=> 2 Pyruvate (R00226, EC 2.2.1.6). Catalysed by acetolactate synthase I/II/III large subunit: ilvB (RX717_06665); acetolactate synthase I/III small subunit: ilvN (RX717_06670).
  (S)-2-Acetolactate => (R)-2,3-Dihydroxy-3-methylbutanoate. (R)-2,3-Dihydroxy-3-methylbutanoate + NADP+ <=> (S)-2-Acetolactate + NADPH + H+ (R04439, EC 1.1.1.86). Catalysed by ketol-acid reductoisomerase: ilvC (RX717_06675).
  (R)-2,3-Dihydroxy-3-methylbutanoate => 3-Methyl-2-oxobutanoic acid. (R)-2,3-Dihydroxy-3-methylbutanoate <=> 3-Methyl-2-oxobutanoic acid + H2O (R04441, EC 4.2.1.9). Catalysed by dihydroxy-acid dehydratase: ilvD (RX717_06680), ilvD (RX717_12330).
  Pantetheine => Pantetheine 4'-phosphate. ATP + Pantetheine <=> ADP + Pantetheine 4'-phosphate (R02971, EC 2.7.1.33). Catalysed by type III pantothenate kinase: RX717_09535, RX717_09565.
  N-((R)-Pantothenoyl)-L-cysteine => (R)-4'-Phosphopantothenoyl-L-cysteine. ATP + N-((R)-Pantothenoyl)-L-cysteine <=> ADP + (R)-4'-Phosphopantothenoyl-L-cysteine (R04391, EC 2.7.1.33). Catalysed by type III pantothenate kinase: RX717_09535, RX717_09565.

## Modules complete in this genome
  Valine/isoleucine biosynthesis, pyruvate => valine / 2-oxobutanoate => isoleucine (M00019)
